Organism: Glycine max
Source: MapMan bin assignment (MapMan store resource 533)

Genes assigned to this bin (4):
- glyma.07g100200
- glyma.08g050900
- LOC100786357 (cyclin-dependent kinase D-3)
- LOC100814263 (cyclin-dependent kinase D-3)

MapMan bin: DNA damage response > nucleotide excision repair (NER) > multi-functional TFIIh complex > CAK kinase module > catalytic kinase subunit CDKD
Identifier: 14.6.3.1.2
Parent bin: DNA damage response > nucleotide excision repair (NER) > multi-functional TFIIh complex > CAK kinase module
